IMP biosynthesis via de novo pathway in Cellulophaga fucicola

Class: Purine metabolism. Proteins placed by automatic annotation (unreviewed entries).

Sub-pathway: IMP from 5-formamido-1-(5-phospho-D-ribosyl)imidazole-4-carboxamide
Step 1 of 1: IMP cyclohydrolase (EC 3.5.4.10); phosphoribosylaminoimidazolecarboxamide formyltransferase (EC 2.1.2.3). Genes: purH (SAMN05660313_02980, A0A1K1QV54)
  IMP + H2O = 5-formamido-1-(5-phospho-D-ribosyl)imidazole-4-carboxamide [RHEA:18445]
  (6R)-10-formyltetrahydrofolate + 5-amino-1-(5-phospho-beta-D-ribosyl)imidazole-4-carboxamide = 5-formamido-1-(5-phospho-D-ribosyl)imidazole-4-carboxamide + (6S)-5,6,7,8-tetrahydrofolate [RHEA:22192]

Sub-pathway: N(1)-(5-phospho-D-ribosyl)glycinamide from 5-phospho-alpha-D-ribose 1-diphosphate
Step 2 of 2: phosphoribosylamine--glycine ligase (EC 6.3.4.13). Genes: purD (SAMN05660313_02507, A0A1K1Q9U9)
  5-phospho-beta-D-ribosylamine + glycine + ATP = N(1)-(5-phospho-beta-D-ribosyl)glycinamide + ADP + phosphate + H(+) [RHEA:17453]

Sub-pathway: N(2)-formyl-N(1)-(5-phospho-D-ribosyl)glycinamide from N(1)-(5-phospho-D-ribosyl)glycinamide (10-formyl THF route)
Step 1 of 1: phosphoribosylglycinamide formyltransferase 1 (EC 2.1.2.2). Genes: purN (SAMN05660313_02338, A0A1K1Q572)
  N(1)-(5-phospho-beta-D-ribosyl)glycinamide + (6R)-10-formyltetrahydrofolate = N(2)-formyl-N(1)-(5-phospho-beta-D-ribosyl)glycinamide + (6S)-5,6,7,8-tetrahydrofolate + H(+) [RHEA:15053]

Sub-pathway: 5-amino-1-(5-phospho-D-ribosyl)imidazole from N(2)-formyl-N(1)-(5-phospho-D-ribosyl)glycinamide
Step 1 of 2: phosphoribosylformylglycinamidine synthase (EC 6.3.5.3). Genes: purL (SAMN05660313_00159, A0A1K1LX61)
  N(2)-formyl-N(1)-(5-phospho-beta-D-ribosyl)glycinamide + L-glutamine + ATP + H2O = 2-formamido-N(1)-(5-O-phospho-beta-D-ribosyl)acetamidine + L-glutamate + ADP + phosphate + H(+) [RHEA:17129]
Step 2 of 2: phosphoribosylformylglycinamidine cyclo-ligase (EC 6.3.3.1). Genes: SAMN05660313_03195 (A0A1K1R1Z5)
  2-formamido-N(1)-(5-O-phospho-beta-D-ribosyl)acetamidine + ATP = 5-amino-1-(5-phospho-beta-D-ribosyl)imidazole + ADP + phosphate + H(+) [RHEA:23032]

Sub-pathway: 5-amino-1-(5-phospho-D-ribosyl)imidazole-4-carboxylate from 5-amino-1-(5-phospho-D-ribosyl)imidazole (N5-CAIR route)
Step 1 of 2: 5-(carboxyamino)imidazole ribonucleotide synthase (EC 6.3.4.18). Genes: purK (SAMN05660313_01561, A0A1K1P2N8)
  5-amino-1-(5-phospho-beta-D-ribosyl)imidazole + hydrogencarbonate + ATP = 5-carboxyamino-1-(5-phospho-D-ribosyl)imidazole + ADP + phosphate + 2 H(+) [RHEA:19317]
Step 2 of 2: 5-(carboxyamino)imidazole ribonucleotide mutase (EC 5.4.99.18). Genes: purE (SAMN05660313_01562, A0A1K1P324)
  5-carboxyamino-1-(5-phospho-D-ribosyl)imidazole + H(+) = 5-amino-1-(5-phospho-D-ribosyl)imidazole-4-carboxylate [RHEA:13193]

Sub-pathway: 5-amino-1-(5-phospho-D-ribosyl)imidazole-4-carboxamide from 5-amino-1-(5-phospho-D-ribosyl)imidazole-4-carboxylate
Step 1 of 2: phosphoribosylaminoimidazolesuccinocarboxamide synthase (EC 6.3.2.6). Genes: purC (SAMN05660313_00859, A0A1K1MS53)
  5-amino-1-(5-phospho-D-ribosyl)imidazole-4-carboxylate + L-aspartate + ATP = (2S)-2-[5-amino-1-(5-phospho-beta-D-ribosyl)imidazole-4-carboxamido]succinate + ADP + phosphate + 2 H(+) [RHEA:22628]
Step 2 of 2: adenylosuccinate lyase (EC 4.3.2.2). Genes: SAMN05660313_00069 (A0A1K1LU19)
  N(6)-(1,2-dicarboxyethyl)-AMP = fumarate + AMP [RHEA:16853]
  (2S)-2-[5-amino-1-(5-phospho-beta-D-ribosyl)imidazole-4-carboxamido]succinate = 5-amino-1-(5-phospho-beta-D-ribosyl)imidazole-4-carboxamide + fumarate [RHEA:23920]

Sub-pathway: formate from 10-formyl-5,6,7,8-tetrahydrofolate
Step 1 of 1: formyltetrahydrofolate deformylase (EC 3.5.1.10). Genes: purU (SAMN05660313_03155, A0A1K1R0C1)
  (6R)-10-formyltetrahydrofolate + H2O = (6S)-5,6,7,8-tetrahydrofolate + formate + H(+) [RHEA:19833]
